Gut microbiome atlas model msp_1995: Carbon fixation in photosynthetic organisms
Organism: unclassified RF39 Mollicutes (metagenomic species pangenome msp_1995)
3 reactions.
The model file names no subsystems; reactions are grouped by the subsystem or pathway that their identifiers have in BiGG, VMH, KEGG or MetaCyc, so a group may be only a fragment of its pathway.

1. D-Fructose-6-phosphate D-erythrose-4-phosphate-lyase (rxn00548), EC 4.1.2.9, 4.1.2.22
   Phosphate + H+ + D-fructose-6-phosphate -> H2O + Acetylphosphate + D-Erythrose4-phosphate  (cytosol)

2. D-Fructose 6-phosphate:D-glyceraldehyde-3-phosphate glycolaldehyde (rxn00785), EC 2.2.1.1
   D-fructose-6-phosphate + Glyceraldehyde3-phosphate <-> D-Xylulose5-phosphate + D-Erythrose4-phosphate  (cytosol)

3. Sedoheptulose 1,7-bisphosphate D-glyceraldehyde-3-phosphate-lyase (rxn01334), EC 4.1.2.13
   Sedoheptulose 1,7-bisphosphate <-> Glycerone-phosphate + D-Erythrose4-phosphate  (cytosol)